Isoflavonoid biosynthesis - Nicotiana tabacum (common tobacco)
KEGG pathway nta00943
Organism: Nicotiana tabacum (common tobacco) (Eukaryotes > Plants > Eudicots > Nightshade family)
Genes are placed on KEGG's reference pathway by orthology. The organism may not use every step.
Class: Metabolism > Biosynthesis of other secondary metabolites

## Reactions
* Formononetin => 2'-Hydroxyformononetin. Formononetin + [Reduced NADPH---hemoprotein reductase] + Oxygen <=> 2'-Hydroxyformononetin + [Oxidized NADPH---hemoprotein reductase] + H2O (R06560, EC 1.14.14.89, 1.14.14.90). Catalysed by isoflavone/4'-methoxyisoflavone 2'-hydroxylase: 107782936.
* Daidzein => 2'-Hydroxydaidzein. Daidzein + [Reduced NADPH---hemoprotein reductase] + Oxygen <=> 2'-Hydroxydaidzein + [Oxidized NADPH---hemoprotein reductase] + H2O (R06606, EC 1.14.14.90). Catalysed by isoflavone/4'-methoxyisoflavone 2'-hydroxylase: 107782936.
* Pseudobaptigenin => 2',7-Dihydroxy-4',5'-methylenedioxyisoflavone. Pseudobaptigenin + [Reduced NADPH---hemoprotein reductase] + Oxygen <=> 2',7-Dihydroxy-4',5'-methylenedioxyisoflavone + [Oxidized NADPH---hemoprotein reductase] + H2O (R07746, EC 1.14.14.90). Catalysed by isoflavone/4'-methoxyisoflavone 2'-hydroxylase: 107782936.
* Biochanin A => 2'-Hydroxybiochanin A. Biochanin A + [Reduced NADPH---hemoprotein reductase] + Oxygen <=> 2'-Hydroxybiochanin A + [Oxidized NADPH---hemoprotein reductase] + H2O (R06561, EC 1.14.14.90). Catalysed by isoflavone/4'-methoxyisoflavone 2'-hydroxylase: 107782936.
* Genistein => 2'-Hydroxygenistein. Genistein + [Reduced NADPH---hemoprotein reductase] + Oxygen <=> 2'-Hydroxygenistein + [Oxidized NADPH---hemoprotein reductase] + H2O (R06607, EC 1.14.14.90). Catalysed by isoflavone/4'-methoxyisoflavone 2'-hydroxylase: 107782936.
